# Homologous recombination - Achromobacter veterisilvae
KEGG pathway avh03440
Organism: Achromobacter veterisilvae (Prokaryotes > Bacteria > Betaproteobacteria > Achromobacter)
The steps and any description are KEGG's general ones. This genome's genes are matched to them by orthology.
Only part of this genome's gene assignments is listed here.
Class: Genetic Information Processing > Replication and repair

Genes
pnp (WHX56_10660): polyribonucleotide nucleotidyltransferase [K00962; EC 2.7.7.8]
ruvC (WHX56_09990): crossover junction endodeoxyribonuclease RuvC [K01159; EC 3.1.21.10]
WHX56_13430: replicative DNA helicase [K02314; EC 5.6.2.3]
dnaG (WHX56_15170): DNA primase [K02316; EC 2.7.7.101]
polA (WHX56_13285): DNA polymerase I [K02335; EC 2.7.7.7]
dnaE (WHX56_14600): DNA polymerase III subunit alpha [K02337; EC 2.7.7.7]
dnaN (WHX56_04800): DNA polymerase III subunit beta [K02338; EC 2.7.7.7]
holA (WHX56_26800): DNA polymerase III subunit delta [K02340; EC 2.7.7.7]
holB (WHX56_18250): DNA polymerase III subunit delta' [K02341; EC 2.7.7.7]
WHX56_26935: 3'-5' exonuclease [K02342; EC 2.7.7.7]
WHX56_27635: DNA polymerase III subunit gamma/tau [K02343; EC 2.7.7.7]
priB (WHX56_13410): primosomal replication protein N [K02686]
ssb (WHX56_04035): single-strand DNA-binding protein [K03111]
ruvB (WHX56_09970): holliday junction DNA helicase RuvB [K03551; EC 5.6.2.4]
recA (WHX56_13555): recombination protein RecA [K03553]
recX (WHX56_13560): regulatory protein [K03565]
recO (WHX56_12080): DNA repair protein RecO (recombination protein O) [K03584]
recN (WHX56_10295): DNA repair protein RecN (Recombination protein N) [K03631]
recQ (WHX56_09950): ATP-dependent DNA helicase RecQ [K03654; EC 5.6.2.4]
recG (WHX56_20325): ATP-dependent DNA helicase RecG [K03655; EC 5.6.2.4]
recJ (WHX56_22915): single-stranded-DNA-specific exonuclease [K07462; EC 3.1.-.-]
